One subsystem of EMBL GEMs Shewanella amazonensis SB2B, a genome-scale metabolic model of Shewanella amazonensis SB2B: 198 reactions and 24 genes (part 1 of 2).
The model file names no subsystems; reactions are grouped by the subsystem or pathway that their identifiers have in BiGG, VMH, KEGG or MetaCyc, so a group may be only a fragment of its pathway.

1. Acyl-(acyl carrier protein):phosphate acyltransferase (C12:0)
   Dodecanoyl-ACP (n-C12:0ACP) + H+ + Phosphate => Acyl carrier protein + Dodecanoly-phosphate (n-C12:0)  (cytosol)
   Genes: WP_011760092.1 and WP_011760096.1

2. Acyl-phosphate:glycerol-3-phosphate acyltransferase (C12:0)
   Dodecanoly-phosphate (n-C12:0) + Glycerol 3-phosphate => 1-dodecanoyl-sn-glycerol 3-phosphate + H+ + Phosphate  (cytosol)
   Genes: WP_011758945.1

3. 1-tetradecanoyl-sn-glycerol 3-phosphate O-acyltransferase (n-C12:0), EC 2.3.1.51
   1-dodecanoyl-sn-glycerol 3-phosphate + Dodecanoyl-ACP (n-C12:0ACP) => Acyl carrier protein + 1,2-didodecanoyl-sn-glycerol 3-phosphate  (cytosol)
   Genes: WP_011761246.1 or WP_011761485.1

4. CDP-diacylglycerol synthetase (n-C12:0), EC 2.7.7.41
   CTP + H+ + 1,2-didodecanoyl-sn-glycerol 3-phosphate => CDP-1,2-didodecanoylglycerol + Diphosphate  (cytosol)
   Genes: WP_011759260.1

5. Phosphatidylglycerol synthase (n-C12:0), EC 2.7.8.5
   CDP-1,2-didodecanoylglycerol + Glycerol 3-phosphate => CMP + H+ + Phosphatidylglycerophosphate (didodecanoyl, n-C12:0)  (cytosol)
   Genes: WP_011759724.1

6. Phosphatidylglycerol phosphate phosphatase (n-C14:0), EC 3.1.3.27
   H2O + Phosphatidylglycerophosphate (didodecanoyl, n-C12:0) => Phosphatidylglycerol (didodecanoyl, n-C12:0) + Phosphate  (cytosol)
   Genes: WP_011759138.1 or WP_011761382.1

7. Phosphatidylserine syntase (n-C12:0), EC 2.7.8.8
   CDP-1,2-didodecanoylglycerol + L-Serine => CMP + H+ + Phosphatidylserine (didodecanoyl, n-C12:0)  (cytosol)
   Genes: WP_011759860.1 or WP_011760709.1

8. Phosphatidylserine decarboxylase (n-C12:0), EC 4.1.1.65
   H+ + Phosphatidylserine (didodecanoyl, n-C12:0) => CO2 + Phosphatidylethanolamine (didodecanoyl, n-C12:0)  (cytosol)
   Genes: WP_011761141.1

9. Phosphatidate phosphatase (n-C12:0)
   H2O + 1,2-didodecanoyl-sn-glycerol 3-phosphate => 1,2-Diacyl-sn-glycerol (didodecanoyl, n-C12:0) + Phosphate  (cytosol)
   Genes: WP_011761382.1

10. Diacylglycerol kinase (n-C12:0)
   1,2-Diacyl-sn-glycerol (didodecanoyl, n-C12:0) + ATP => ADP + H+ + 1,2-didodecanoyl-sn-glycerol 3-phosphate  (cytosol)
   Genes: WP_011760109.1

11. Acylphosphatase (C12:0)
   Dodecanoly-phosphate (n-C12:0) + H2O => Dodecanoate (n-C12:0) + 2 H+ + Phosphate  (cytosol)
   Genes: WP_011759443.1

12. 2-acyl-glycerophospho-ethanolamine acyltransferase (n-C12:0)
   2-Acyl-sn-glycero-3-phosphoethanolamine (n-C12:0) + ATP + Dodecanoate (n-C12:0) => AMP + Phosphatidylethanolamine (didodecanoyl, n-C12:0) + Diphosphate  (cytosol)
   Genes: WP_011758309.1

13. 2-acyl-glycerophospho-glycerol acyltransferase (n-C12:0)
   2-Acyl-sn-glycero-3-phosphoglycerol (n-C12:0) + ATP + Dodecanoate (n-C12:0) => AMP + Phosphatidylglycerol (didodecanoyl, n-C12:0) + Diphosphate  (cytosol)
   Genes: WP_011758309.1

14. Acyl-(acyl carrier protein):phosphate acyltransferase (C14:0)
   H+ + Myristoyl-ACP (n-C14:0ACP) + Phosphate => Acyl carrier protein + Tetradecanoyl-phosphate (n-C14:0)  (cytosol)
   Genes: WP_011760092.1 and WP_011760096.1

15. Acyl-phosphate:glycerol-3-phosphate acyltransferase (C14:0)
   Glycerol 3-phosphate + Tetradecanoyl-phosphate (n-C14:0) => 1-tetradecanoyl-sn-glycerol 3-phosphate + H+ + Phosphate  (cytosol)
   Genes: WP_011758945.1

16. 1-tetradecanoyl-sn-glycerol 3-phosphate O-acyltransferase (n-C14:0), EC 2.3.1.51
   1-tetradecanoyl-sn-glycerol 3-phosphate + Myristoyl-ACP (n-C14:0ACP) => Acyl carrier protein + 1,2-ditetradecanoyl-sn-glycerol 3-phosphate  (cytosol)
   Genes: WP_011761246.1 or WP_011761485.1

17. CDP-diacylglycerol synthetase (n-C14:0), EC 2.7.7.41
   CTP + H+ + 1,2-ditetradecanoyl-sn-glycerol 3-phosphate => CDP-1,2-ditetradecanoylglycerol + Diphosphate  (cytosol)
   Genes: WP_011759260.1

18. Phosphatidylglycerol synthase (n-C14:0)
   CDP-1,2-ditetradecanoylglycerol + Glycerol 3-phosphate => CMP + H+ + Phosphatidylglycerophosphate (ditetradecanoyl, n-C14:0)  (cytosol)
   Genes: WP_011759724.1

19. Phosphatidylglycerol phosphate phosphatase (n-C14:0)
   H2O + Phosphatidylglycerophosphate (ditetradecanoyl, n-C14:0) => Phosphatidylglycerol (ditetradecanoyl, n-C14:0) + Phosphate  (cytosol)
   Genes: WP_011759138.1 or WP_011761382.1

20. Phosphatidylserine syntase (n-C14:0)
   CDP-1,2-ditetradecanoylglycerol + L-Serine => CMP + H+ + Phosphatidylserine (ditetradecanoyl, n-C14:0)  (cytosol)
   Genes: WP_011759860.1

21. Phosphatidylserine decarboxylase (n-C14:0)
   H+ + Phosphatidylserine (ditetradecanoyl, n-C14:0) => CO2 + Phosphatidylethanolamine (ditetradecanoyl, n-C14:0)  (cytosol)
   Genes: WP_011761141.1

22. Phosphatidate phosphatase (n-C14:0)
   H2O + 1,2-ditetradecanoyl-sn-glycerol 3-phosphate => 1,2-Diacyl-sn-glycerol (ditetradecanoyl, n-C14:0) + Phosphate  (cytosol)
   Genes: WP_011761382.1

23. Diacylglycerol kinase (n-C14:0)
   1,2-Diacyl-sn-glycerol (ditetradecanoyl, n-C14:0) + ATP => ADP + H+ + 1,2-ditetradecanoyl-sn-glycerol 3-phosphate  (cytosol)
   Genes: WP_011760109.1

24. Acylphosphatase (C14:0)
   H2O + Tetradecanoyl-phosphate (n-C14:0) => 2 H+ + Phosphate + Tetradecanoate (n-C14:0)  (cytosol)
   Genes: WP_011759443.1

25. 2-acyl-glycerophospho-ethanolamine acyltransferase (n-C14:0)
   2-Acyl-sn-glycero-3-phosphoethanolamine (n-C14:0) + ATP + Tetradecanoate (n-C14:0) => AMP + Phosphatidylethanolamine (ditetradecanoyl, n-C14:0) + Diphosphate  (cytosol)
   Genes: WP_011758309.1

26. 2-acyl-glycerophospho-glycerol acyltransferase (n-C14:0)
   2-Acyl-sn-glycero-3-phosphoglycerol (n-C14:0) + ATP + Tetradecanoate (n-C14:0) => AMP + Phosphatidylglycerol (ditetradecanoyl, n-C14:0) + Diphosphate  (cytosol)
   Genes: WP_011758309.1

27. Acyl-(acyl carrier protein):phosphate acyltransferase (C14:1)
   H+ + Phosphate + Cis-tetradec-7-enoyl-[acyl-carrier protein] (n-C14:1) => Acyl carrier protein + Tetradecanoyl-phosphate (n-C14:1)  (cytosol)
   Genes: WP_011760092.1 and WP_011760096.1

28. Acyl-phosphate:glycerol-3-phosphate acyltransferase (C14:1)
   Glycerol 3-phosphate + Tetradecanoyl-phosphate (n-C14:1) => 1-tetradec-7-enoyl-sn-glycerol 3-phosphate + H+ + Phosphate  (cytosol)
   Genes: WP_011758945.1

29. 1-tetradec-7-enoyl-sn-glycerol 3-phosphate O-acyltransferase (n-C14:1), EC 2.3.1.51
   1-tetradec-7-enoyl-sn-glycerol 3-phosphate + Cis-tetradec-7-enoyl-[acyl-carrier protein] (n-C14:1) => Acyl carrier protein + 1,2-ditetradec-7-enoyl-sn-glycerol 3-phosphate  (cytosol)
   Genes: WP_011761246.1 or WP_011761485.1

30. CDP-diacylglycerol synthetase (n-C14:1), EC 2.7.7.41
   CTP + H+ + 1,2-ditetradec-7-enoyl-sn-glycerol 3-phosphate => CDP-1,2-ditetradec-7-enoylglycerol + Diphosphate  (cytosol)
   Genes: WP_011759260.1

31. Phosphatidylglycerol synthase (n-C14:1)
   CDP-1,2-ditetradec-7-enoylglycerol + Glycerol 3-phosphate => CMP + H+ + Phosphatidylglycerophosphate (ditetradec-7-enoyl, n-C14:1)  (cytosol)
   Genes: WP_011759724.1

32. Phosphatidylglycerol phosphate phosphatase (n-C14:1)
   H2O + Phosphatidylglycerophosphate (ditetradec-7-enoyl, n-C14:1) => Phosphatidylglycerol (ditetradec-7-enoyl, n-C14:1) + Phosphate  (cytosol)
   Genes: WP_011759138.1 or WP_011761382.1

33. Phosphatidylserine syntase (n-C14:1)
   CDP-1,2-ditetradec-7-enoylglycerol + L-Serine => CMP + H+ + Phosphatidylserine (ditetradec-7-enoyl, n-C14:1)  (cytosol)
   Genes: WP_011759860.1

34. Phosphatidylserine decarboxylase (n-C14:1)
   H+ + Phosphatidylserine (ditetradec-7-enoyl, n-C14:1) => CO2 + Phosphatidylethanolamine (ditetradec-7-enoyl, n-C14:1)  (cytosol)
   Genes: WP_011761141.1

35. Phosphatidate phosphatase (n-C14:1)
   H2O + 1,2-ditetradec-7-enoyl-sn-glycerol 3-phosphate => 1,2-Diacyl-sn-glycerol (ditetradec-7-enoyl, n-C14:1) + Phosphate  (cytosol)
   Genes: WP_011761382.1

36. Diacylglycerol kinase (n-C14:1)
   1,2-Diacyl-sn-glycerol (ditetradec-7-enoyl, n-C14:1) + ATP => ADP + H+ + 1,2-ditetradec-7-enoyl-sn-glycerol 3-phosphate  (cytosol)
   Genes: WP_011760109.1

37. Acylphosphatase (C14:1)
   H2O + Tetradecanoyl-phosphate (n-C14:1) => 2 H+ + Phosphate + Tetradecenoate (n-C14:1)  (cytosol)
   Genes: WP_011759443.1

38. 2-acyl-glycerophospho-ethanolamine acyltransferase (n-C14:1)
   2-Acyl-sn-glycero-3-phosphoethanolamine (n-C14:1) + ATP + Tetradecenoate (n-C14:1) => AMP + Phosphatidylethanolamine (ditetradec-7-enoyl, n-C14:1) + Diphosphate  (cytosol)
   Genes: WP_011758309.1

39. 2-acyl-glycerophospho-glycerol acyltransferase (n-C14:1)
   2-Acyl-sn-glycero-3-phosphoglycerol (n-C14:1) + ATP + Tetradecenoate (n-C14:1) => AMP + Phosphatidylglycerol (ditetradec-7-enoyl, n-C14:1) + Diphosphate  (cytosol)
   Genes: WP_011758309.1

40. Acyl-(acyl carrier protein):phosphate acyltransferase (C16:0)
   H+ + Palmitoyl-ACP (n-C16:0ACP) + Phosphate => Acyl carrier protein + Hexadecanoyl-phosphate (n-C16:0)  (cytosol)
   Genes: WP_011760092.1 and WP_011760096.1

41. Acyl-phosphate:glycerol-3-phosphate acyltransferase (C16:0)
   Glycerol 3-phosphate + Hexadecanoyl-phosphate (n-C16:0) => 1-hexadecanoyl-sn-glycerol 3-phosphate + H+ + Phosphate  (cytosol)
   Genes: WP_011758945.1

42. 1-hexadecanoyl-sn-glycerol 3-phosphate O-acyltransferase (n-C16:0), EC 2.3.1.51
   1-hexadecanoyl-sn-glycerol 3-phosphate + Palmitoyl-ACP (n-C16:0ACP) => Acyl carrier protein + 1,2-dihexadecanoyl-sn-glycerol 3-phosphate  (cytosol)
   Genes: WP_011761246.1 or WP_011761485.1

43. CDP-diacylglycerol synthetase (n-C16:0), EC 2.7.7.41
   CTP + H+ + 1,2-dihexadecanoyl-sn-glycerol 3-phosphate => CDP-1,2-dihexadecanoylglycerol + Diphosphate  (cytosol)
   Genes: WP_011759260.1

44. Phosphatidylglycerol synthase (n-C16:0), EC 2.7.8.5
   CDP-1,2-dihexadecanoylglycerol + Glycerol 3-phosphate => CMP + H+ + Phosphatidylglycerophosphate (dihexadecanoyl, n-C16:0)  (cytosol)
   Genes: WP_011759724.1

45. Phosphatidylglycerol phosphate phosphatase (n-C16:0), EC 3.1.3.27
   H2O + Phosphatidylglycerophosphate (dihexadecanoyl, n-C16:0) => Phosphatidylglycerol (dihexadecanoyl, n-C16:0) + Phosphate  (cytosol)
   Genes: WP_011759138.1 or WP_011761382.1

46. Phosphatidylserine syntase (n-C16:0), EC 2.7.8.8
   CDP-1,2-dihexadecanoylglycerol + L-Serine => CMP + H+ + Phosphatidylserine (dihexadecanoyl, n-C16:0)  (cytosol)
   Genes: WP_011759860.1 or WP_011760709.1

47. Phosphatidylserine decarboxylase (n-C16:0), EC 4.1.1.65
   H+ + Phosphatidylserine (dihexadecanoyl, n-C16:0) => CO2 + Phosphatidylethanolamine (dihexadecanoyl, n-C16:0)  (cytosol)
   Genes: WP_011761141.1

48. Phosphatidate phosphatase (n-C16:0), EC 3.1.3.4
   H2O + 1,2-dihexadecanoyl-sn-glycerol 3-phosphate => 1,2-Diacyl-sn-glycerol (dihexadecanoyl, n-C16:0) + Phosphate  (cytosol)
   Genes: WP_011761382.1

49. Diacylglycerol kinase (n-C16:0), EC 2.7.1.107
   1,2-Diacyl-sn-glycerol (dihexadecanoyl, n-C16:0) + ATP => ADP + H+ + 1,2-dihexadecanoyl-sn-glycerol 3-phosphate  (cytosol)
   Genes: WP_011760109.1

50. Acylphosphatase (C16:0)
   H2O + Hexadecanoyl-phosphate (n-C16:0) => 2 H+ + Hexadecanoate (n-C16:0) + Phosphate  (cytosol)
   Genes: WP_011759443.1

51. 2-acyl-glycerophospho-ethanolamine acyltransferase (n-C16:0), EC 2.3.1.40
   2-Acyl-sn-glycero-3-phosphoethanolamine (n-C16:0) + ATP + Hexadecanoate (n-C16:0) => AMP + Phosphatidylethanolamine (dihexadecanoyl, n-C16:0) + Diphosphate  (cytosol)
   Genes: WP_011758309.1

52. 2-acyl-glycerophospho-glycerol acyltransferase (n-C16:0)
   2-Acyl-sn-glycero-3-phosphoglycerol (n-C16:0) + ATP + Hexadecanoate (n-C16:0) => AMP + Phosphatidylglycerol (dihexadecanoyl, n-C16:0) + Diphosphate  (cytosol)
   Genes: WP_011758309.1

53. Acyl-(acyl carrier protein):phosphate acyltransferase (C16:1)
   H+ + Cis-hexadec-9-enoyl-[acyl-carrier protein] (n-C16:1) + Phosphate => Acyl carrier protein + Hexadecanoyl-phosphate (n-C16:1)  (cytosol)
   Genes: WP_011760092.1 and WP_011760096.1

54. Acyl-phosphate:glycerol-3-phosphate acyltransferase (C16:1)
   Glycerol 3-phosphate + Hexadecanoyl-phosphate (n-C16:1) => 1-hexadec-9-enoyl-sn-glycerol 3-phosphate + H+ + Phosphate  (cytosol)
   Genes: WP_011758945.1

55. 1-hexadec-7-enoyl-sn-glycerol 3-phosphate O-acyltransferase (n-C16:1), EC 2.3.1.51
   1-hexadec-9-enoyl-sn-glycerol 3-phosphate + Cis-hexadec-9-enoyl-[acyl-carrier protein] (n-C16:1) => Acyl carrier protein + 1,2-dihexadec-9-enoyl-sn-glycerol 3-phosphate  (cytosol)
   Genes: WP_011761246.1 or WP_011761485.1

56. CDP-diacylglycerol synthetase (n-C16:1), EC 2.7.7.41
   CTP + H+ + 1,2-dihexadec-9-enoyl-sn-glycerol 3-phosphate => CDP-1,2-dihexadec-9-enoylglycerol + Diphosphate  (cytosol)
   Genes: WP_011759260.1

57. Phosphatidylglycerol synthase (n-C16:1), EC 2.7.8.5
   CDP-1,2-dihexadec-9-enoylglycerol + Glycerol 3-phosphate => CMP + H+ + Phosphatidylglycerophosphate (dihexadec-9-enoyl, n-C16:1)  (cytosol)
   Genes: WP_011759724.1

58. Phosphatidylglycerol phosphate phosphatase (n-C16:1), EC 3.1.3.27
   H2O + Phosphatidylglycerophosphate (dihexadec-9-enoyl, n-C16:1) => Phosphatidylglycerol (dihexadec-9-enoyl, n-C16:1) + Phosphate  (cytosol)
   Genes: WP_011759138.1 or WP_011761382.1

59. Phosphatidylserine syntase (n-C16:1), EC 2.7.8.8
   CDP-1,2-dihexadec-9-enoylglycerol + L-Serine => CMP + H+ + Phosphatidylserine (dihexadec-9-enoyl, n-C16:1)  (cytosol)
   Genes: WP_011759860.1 or WP_011760709.1

60. Phosphatidylserine decarboxylase (n-C16:1), EC 4.1.1.65
   H+ + Phosphatidylserine (dihexadec-9-enoyl, n-C16:1) => CO2 + Phosphatidylethanolamine (dihexadec-9enoyl, n-C16:1)  (cytosol)
   Genes: WP_011761141.1

61. Phosphatidate phosphatase (n-C16:1)
   H2O + 1,2-dihexadec-9-enoyl-sn-glycerol 3-phosphate => 1,2-Diacyl-sn-glycerol (dihexadec-9-enoyl, n-C16:1) + Phosphate  (cytosol)
   Genes: WP_011761382.1

62. Diacylglycerol kinase (n-C16:1)
   1,2-Diacyl-sn-glycerol (dihexadec-9-enoyl, n-C16:1) + ATP => ADP + H+ + 1,2-dihexadec-9-enoyl-sn-glycerol 3-phosphate  (cytosol)
   Genes: WP_011760109.1

63. Acylphosphatase (C16:1)
   H2O + Hexadecanoyl-phosphate (n-C16:1) => 2 H+ + Hexadecenoate (n-C16:1) + Phosphate  (cytosol)
   Genes: WP_011759443.1

64. 2-acyl-glycerophospho-ethanolamine acyltransferase (n-C16:1)
   2-Acyl-sn-glycero-3-phosphoethanolamine (n-C16:1) + ATP + Hexadecenoate (n-C16:1) => AMP + Phosphatidylethanolamine (dihexadec-9enoyl, n-C16:1) + Diphosphate  (cytosol)
   Genes: WP_011758309.1

65. 2-acyl-glycerophospho-glycerol acyltransferase (n-C16:1)
   2-Acyl-sn-glycero-3-phosphoglycerol (n-C16:1) + ATP + Hexadecenoate (n-C16:1) => AMP + Phosphatidylglycerol (dihexadec-9-enoyl, n-C16:1) + Diphosphate  (cytosol)
   Genes: WP_011758309.1

66. Acyl-(acyl carrier protein):phosphate acyltransferase (C18:0)
   H+ + Octadecanoyl-ACP (n-C18:0ACP) + Phosphate => Acyl carrier protein + Octadecanoyl-phosphate (n-C18:0)  (cytosol)
   Genes: WP_011760092.1 and WP_011760096.1

67. Acyl-phosphate:glycerol-3-phosphate acyltransferase (C18:0)
   Glycerol 3-phosphate + Octadecanoyl-phosphate (n-C18:0) => 1-octadecanoyl-sn-glycerol 3-phosphate + H+ + Phosphate  (cytosol)
   Genes: WP_011758945.1

68. 1-octadecanoyl-sn-glycerol 3-phosphate O-acyltransferase (n-C18:0), EC 2.3.1.51
   1-octadecanoyl-sn-glycerol 3-phosphate + Octadecanoyl-ACP (n-C18:0ACP) => Acyl carrier protein + 1,2-dioctadecanoyl-sn-glycerol 3-phosphate  (cytosol)
   Genes: WP_011761246.1 or WP_011761485.1

69. CDP-diacylglycerol synthetase (n-C18:0), EC 2.7.7.41
   CTP + H+ + 1,2-dioctadecanoyl-sn-glycerol 3-phosphate => CDP-1,2-dioctadecanoylglycerol + Diphosphate  (cytosol)
   Genes: WP_011759260.1

70. Phosphatidylglycerol synthase (n-C18:0), EC 2.7.8.5
   CDP-1,2-dioctadecanoylglycerol + Glycerol 3-phosphate => CMP + H+ + Phosphatidylglycerophosphate (dioctadecanoyl, n-C18:0)  (cytosol)
   Genes: WP_011759724.1

71. Phosphatidylglycerol phosphate phosphatase (n-C18:0), EC 3.1.3.27
   H2O + Phosphatidylglycerophosphate (dioctadecanoyl, n-C18:0) => Phosphatidylglycerol (dioctadecanoyl, n-C18:0) + Phosphate  (cytosol)
   Genes: WP_011759138.1 or WP_011761382.1

72. Phosphatidylserine syntase (n-C18:0), EC 2.7.8.8
   CDP-1,2-dioctadecanoylglycerol + L-Serine => CMP + H+ + Phosphatidylserine (dioctadecanoyl, n-C18:0)  (cytosol)
   Genes: WP_011759860.1 or WP_011760709.1

73. Phosphatidylserine decarboxylase (n-C18:0), EC 4.1.1.65
   H+ + Phosphatidylserine (dioctadecanoyl, n-C18:0) => CO2 + Phosphatidylethanolamine (dioctadecanoyl, n-C18:0)  (cytosol)
   Genes: WP_011761141.1

74. Phosphatidate phosphatase (n-C18:0)
   H2O + 1,2-dioctadecanoyl-sn-glycerol 3-phosphate => 1,2-Diacyl-sn-glycerol (dioctadecanoyl, n-C18:0) + Phosphate  (cytosol)
   Genes: WP_011761382.1

75. Diacylglycerol kinase (n-C18:0)
   1,2-Diacyl-sn-glycerol (dioctadecanoyl, n-C18:0) + ATP => ADP + H+ + 1,2-dioctadecanoyl-sn-glycerol 3-phosphate  (cytosol)
   Genes: WP_011760109.1

76. Acylphosphatase (C18:0)
   H2O + Octadecanoyl-phosphate (n-C18:0) => 2 H+ + Octadecanoate (n-C18:0) + Phosphate  (cytosol)
   Genes: WP_011759443.1

77. 2-acyl-glycerophospho-ethanolamine acyltransferase (n-C18:0), EC 2.3.1.40
   2-Acyl-sn-glycero-3-phosphoethanolamine (n-C18:0) + ATP + Octadecanoate (n-C18:0) => AMP + Phosphatidylethanolamine (dioctadecanoyl, n-C18:0) + Diphosphate  (cytosol)
   Genes: WP_011758309.1

78. 2-acyl-glycerophospho-glycerol acyltransferase (n-C18:0)
   2-Acyl-sn-glycero-3-phosphoglycerol (n-C18:0) + ATP + Octadecanoate (n-C18:0) => AMP + Phosphatidylglycerol (dioctadecanoyl, n-C18:0) + Diphosphate  (cytosol)
   Genes: WP_011758309.1

79. Acyl-(acyl carrier protein):phosphate acyltransferase (C18:1)
   H+ + Cis-octadec-11-enoyl-[acyl-carrier protein] (n-C18:1) + Phosphate => Acyl carrier protein + Octadecanoyl-phosphate (n-C18:1)  (cytosol)
   Genes: WP_011760092.1 and WP_011760096.1

80. Acyl-phosphate:glycerol-3-phosphate acyltransferase (C18:1)
   Glycerol 3-phosphate + Octadecanoyl-phosphate (n-C18:1) => 1-octadec-11-enoyl-sn-glycerol 3-phosphate + H+ + Phosphate  (cytosol)
   Genes: WP_011758945.1

81. 1-octadec-7-enoyl-sn-glycerol 3-phosphate O-acyltransferase (n-C18:1), EC 2.3.1.51
   1-octadec-11-enoyl-sn-glycerol 3-phosphate + Cis-octadec-11-enoyl-[acyl-carrier protein] (n-C18:1) => Acyl carrier protein + 1,2-dioctadec-11-enoyl-sn-glycerol 3-phosphate  (cytosol)
   Genes: WP_011761246.1 or WP_011761485.1

82. CDP-diacylglycerol synthetase (n-C18:1), EC 2.7.7.41
   CTP + H+ + 1,2-dioctadec-11-enoyl-sn-glycerol 3-phosphate => CDP-1,2-dioctadec-11-enoylglycerol + Diphosphate  (cytosol)
   Genes: WP_011759260.1

83. Phosphatidylglycerol synthase (n-C18:1), EC 2.7.8.5
   CDP-1,2-dioctadec-11-enoylglycerol + Glycerol 3-phosphate => CMP + H+ + Phosphatidylglycerophosphate (dioctadec-11-enoyl, n-C18:1)  (cytosol)
   Genes: WP_011759724.1

84. Phosphatidylglycerol phosphate phosphatase (n-C18:1), EC 3.1.3.27
   H2O + Phosphatidylglycerophosphate (dioctadec-11-enoyl, n-C18:1) => Phosphatidylglycerol (dioctadec-11-enoyl, n-C18:1) + Phosphate  (cytosol)
   Genes: WP_011759138.1 or WP_011761382.1

85. Phosphatidylserine syntase (n-C18:1), EC 2.7.8.8
   CDP-1,2-dioctadec-11-enoylglycerol + L-Serine => CMP + H+ + Phosphatidylserine (dioctadec-11-enoyl, n-C18:1)  (cytosol)
   Genes: WP_011759860.1 or WP_011760709.1

86. Phosphatidylserine decarboxylase (n-C18:1), EC 4.1.1.65
   H+ + Phosphatidylserine (dioctadec-11-enoyl, n-C18:1) => CO2 + Phosphatidylethanolamine (dioctadec-11-enoyl, n-C18:1)  (cytosol)
   Genes: WP_011761141.1

87. Phosphatidate phosphatase (n-C18:1)
   H2O + 1,2-dioctadec-11-enoyl-sn-glycerol 3-phosphate => 1,2-Diacyl-sn-glycerol (dioctadec-11-enoyl, n-C18:1) + Phosphate  (cytosol)
   Genes: WP_011761382.1

88. Diacylglycerol kinase (n-C18:1)
   1,2-Diacyl-sn-glycerol (dioctadec-11-enoyl, n-C18:1) + ATP => ADP + H+ + 1,2-dioctadec-11-enoyl-sn-glycerol 3-phosphate  (cytosol)
   Genes: WP_011760109.1

89. Acylphosphatase (C18:1)
   H2O + Octadecanoyl-phosphate (n-C18:1) => 2 H+ + Octadecenoate (n-C18:1) + Phosphate  (cytosol)
   Genes: WP_011759443.1

90. 2-acyl-glycerophospho-ethanolamine acyltransferase (n-C18:1)
   2-Acyl-sn-glycero-3-phosphoethanolamine (n-C18:1) + ATP + Octadecenoate (n-C18:1) => AMP + Phosphatidylethanolamine (dioctadec-11-enoyl, n-C18:1) + Diphosphate  (cytosol)
   Genes: WP_011758309.1

91. 2-acyl-glycerophospho-glycerol acyltransferase (n-C18:1)
   2-Acyl-sn-glycero-3-phosphoglycerol (n-C18:1) + ATP + Octadecenoate (n-C18:1) => AMP + Phosphatidylglycerol (dioctadec-11-enoyl, n-C18:1) + Diphosphate  (cytosol)
   Genes: WP_011758309.1

92. Glycerophosphodiester phosphodiesterase (Glycerophosphocholine), EC 3.1.4.46
   Sn-Glycero-3-phosphocholine + H2O => Choline + Glycerol 3-phosphate + H+  (cytosol)
   Genes: WP_011761144.1

93. Glycerol-3-phosphate acyltransferase (C12:0), EC 2.3.1.15
   Dodecanoyl-ACP (n-C12:0ACP) + Glycerol 3-phosphate => 1-dodecanoyl-sn-glycerol 3-phosphate + Acyl carrier protein  (cytosol)
   Genes: WP_011761586.1 or (WP_011760092.1 and WP_011761586.1)

94. Glycerol-3-phosphate acyltransferase (C14:0), EC 2.3.1.15
   Glycerol 3-phosphate + Myristoyl-ACP (n-C14:0ACP) => 1-tetradecanoyl-sn-glycerol 3-phosphate + Acyl carrier protein  (cytosol)
   Genes: WP_011761586.1 or (WP_011760092.1 and WP_011761586.1)

95. Glycerol-3-phosphate acyltransferase (C14:1), EC 2.3.1.15
   Glycerol 3-phosphate + Cis-tetradec-7-enoyl-[acyl-carrier protein] (n-C14:1) => 1-tetradec-7-enoyl-sn-glycerol 3-phosphate + Acyl carrier protein  (cytosol)
   Genes: WP_011761586.1 or (WP_011760092.1 and WP_011761586.1)

96. Glycerol-3-phosphate acyltransferase (C16:0), EC 2.3.1.15
   Glycerol 3-phosphate + Palmitoyl-ACP (n-C16:0ACP) => 1-hexadecanoyl-sn-glycerol 3-phosphate + Acyl carrier protein  (cytosol)
   Genes: WP_011760659.1 or WP_011761586.1 or (WP_011760092.1 and WP_011761586.1)

97. Glycerol-3-phosphate acyltransferase (C16:1), EC 2.3.1.15
   Glycerol 3-phosphate + Cis-hexadec-9-enoyl-[acyl-carrier protein] (n-C16:1) => 1-hexadec-9-enoyl-sn-glycerol 3-phosphate + Acyl carrier protein  (cytosol)
   Genes: WP_011760659.1 or WP_011761586.1 or (WP_011760092.1 and WP_011761586.1)

98. Glycerol-3-phosphate acyltransferase (C18:0), EC 2.3.1.15
   Glycerol 3-phosphate + Octadecanoyl-ACP (n-C18:0ACP) => 1-octadecanoyl-sn-glycerol 3-phosphate + Acyl carrier protein  (cytosol)
   Genes: WP_011760659.1 or WP_011761586.1 or (WP_011760092.1 and WP_011761586.1)

99. Glycerol-3-phosphate acyltransferase (C18:1), EC 2.3.1.15
   Glycerol 3-phosphate + Cis-octadec-11-enoyl-[acyl-carrier protein] (n-C18:1) => 1-octadec-11-enoyl-sn-glycerol 3-phosphate + Acyl carrier protein  (cytosol)
   Genes: WP_011760659.1 or WP_011761586.1 or (WP_011760092.1 and WP_011761586.1)

100. Glycerol 3 phosphate dehydrogenase  menaquinone 7
   Glycerol 3-phosphate + Menaquinone 7 => Dihydroxyacetone phosphate + Menaquinol 7  (cytosol)
   Genes: WP_011758747.1

101. Glycerol-3-phosphate dehydrogenase (NADP), EC 1.1.1.94
   Dihydroxyacetone phosphate + H+ + NADPH => Glycerol 3-phosphate + NADP+  (cytosol)
   Genes: WP_011758186.1

102. Glycerophosphodiester phosphodiesterase (Glycerophosphoserine), EC 3.1.4.46
   Glycerophosphoserine + H2O => Glycerol 3-phosphate + H+ + L-Serine  (periplasm)

Subsystem: Glycerophospholipid metabolism